# Plant reproduction > flowering > flowering modulation > FRI-C transcription effector complex > FLC-binding component SUF4

Organism: Oryza sativa Japonica Group
Source: MapMan bin assignment (MapMan store resource 541)

Genes assigned to this bin (1):
- LOC4347855 (protein SUPPRESSOR OF FRI 4)

Identifier: 28.1.3.4.2
Parent bin: Plant reproduction > flowering > flowering modulation > FRI-C transcription effector complex
